Lipoprotein biosynthesis (diacylglyceryl transfer) in Anaerovibrio lipolyticus

Class: Protein modification. Proteins placed by automatic annotation (unreviewed entries).

Member: phosphatidylglycerol--prolipoprotein diacylglyceryl transferase (EC 2.5.1.145). Genes: lgt (NZ47_02010, A0A0B2JX62)
  L-cysteinyl-[prolipoprotein] + a 1,2-diacyl-sn-glycero-3-phospho-(1'-sn-glycerol) = an S-1,2-diacyl-sn-glyceryl-L-cysteinyl-[prolipoprotein] + sn-glycerol 1-phosphate + H(+) [RHEA:56712]
